Organism: Pisum sativum
Source: MapMan bin assignment (PLAZA 5.0)

E2 ubiquitin-conjugating protein (3):
Psat1g204960, Psat7g113760, Psat6g232400

E3 ubiquitin ligase (3):
Psat3g021000, Psat6g165040, Psat3g026120

MapMan bin: Nutrient uptake > phosphorus assimilation > phosphate homeostasis
Identifier: 25.3.3
Parent bin: Nutrient uptake > phosphorus assimilation
Child terms with annotated genes: Nutrient uptake > phosphorus assimilation > phosphate homeostasis > E2 ubiquitin-conjugating protein (PHO2) (3); Nutrient uptake > phosphorus assimilation > phosphate homeostasis > E3 ubiquitin ligase (NLA) (3)
